# Cell division > DNA replication > telomere replication > telomerase ribonucleoprotein complex

Organism: Zea mays
Source: MapMan bin assignment (MapMan store resource 537)

Cell division > DNA replication > telomere replication > telomerase ribonucleoprotein complex > reverse transcriptase protein component TERT (1):
- LOC732781 (telomerase reverse transcriptase catalytic subunit)

Cell division > DNA replication > telomere replication > telomerase ribonucleoprotein complex > associated component POT (2):
- LOC100273602 (uncharacterized LOC100273602)
- LOC100273977 (uncharacterized LOC100273977)

Cell division > DNA replication > telomere replication > telomerase ribonucleoprotein complex > associated TERT:POT-interacting component ARM (1):
- LOC100191403 (uncharacterized LOC100191403)

Identifier: 13.1.5.1
Parent bin: Cell division > DNA replication > telomere replication
Child terms with annotated genes: Cell division > DNA replication > telomere replication > telomerase ribonucleoprotein complex > reverse transcriptase protein component TERT (1); Cell division > DNA replication > telomere replication > telomerase ribonucleoprotein complex > associated component POT (2); Cell division > DNA replication > telomere replication > telomerase ribonucleoprotein complex > associated TERT:POT-interacting component ARM (1)
